S-adenosyl-L-methionine biosynthesis in Synechococcus lacustris str. Tous

Class: Amino-acid biosynthesis. Proteins placed by automatic annotation (unreviewed entries).

Sub-pathway: S-adenosyl-L-methionine from L-methionine
Step 1 of 1: methionine adenosyltransferase (EC 2.5.1.6). Genes: metK (C7K08_07540, A0A2P7EE22)
  L-methionine + ATP + H2O = S-adenosyl-L-methionine + phosphate + diphosphate [RHEA:21080]
